One subsystem of EMBL GEMs Mycobacterium chubuense NBB4, a genome-scale metabolic model of Mycobacterium chubuense NBB4: 4 reactions and 6 genes.
The model file names no subsystems; reactions are grouped by the subsystem or pathway that their identifiers have in BiGG, VMH, KEGG or MetaCyc, so a group may be only a fragment of its pathway.

1. Methylglyoxal synthase, EC 4.2.3.3
   Dihydroxyacetone phosphate -> Methylglyoxal + Phosphate  (cytosol)
   Genes: WP_014813652.1 (can also be spontaneous)

2. Aldose reductase (methylglyoxal), EC 1.1.1.-
   H+ + Methylglyoxal + NADPH -> Acetol + NADP+  (cytosol)
   Genes: WP_014814666.1 or WP_014816307.1

3. Lactoylglutathione lyase, EC 4.4.1.5
   Reduced glutathione + Methylglyoxal -> (R)-S-Lactoylglutathione  (cytosol)
   Genes: WP_014805780.1

4. Hydroxyacylglutathione hydrolase, EC 3.1.2.6
   H2O + (R)-S-Lactoylglutathione -> Reduced glutathione + H+ + D-Lactate  (cytosol)
   Genes: WP_014805566.1 or WP_014814177.1

Subsystem: Methylglyoxal Metabolism